Non-phosphorylated Entner-Doudoroff pathway in Sulfuriflexus mobilis aks1

Genome GCF_003967195.1 (Gammaproteobacteria); 5 of 11 orthologous groups present.

- Gld, Glucose 1-dehydrogenase (COG2303; EC 1.1.5.9): EL386_RS14680 (WP_126456968.1, 561 aa)
- GntF, Gluconate kinase (COG1070; EC 2.7.1.12): EL386_RS06780 (WP_232020258.1, 432 aa)
- CutA, Glyceraldehyde dehydrogenase large chain (COG1529; EC 1.2.99.8): EL386_RS02960 (WP_126453197.1, 728 aa), EL386_RS13985 (WP_126456841.1, 719 aa)
- CutC, Glyceraldehyde dehydrogenase small chain (COG2080; EC 1.2.99.8): EL386_RS02955 (WP_126453194.1, 155 aa), EL386_RS13990 (WP_126456842.1, 157 aa)
- GckA, Glycerate 2-kinase (COG2379; EC 2.7.1.165): EL386_RS10430 (WP_232020192.1, 407 aa)
Not found in this genome: Gdh (COG1063), Gnl (COG3386), GntK (COG3265), Gad (COG4948), CutB (COG1319), GarK (COG1929)
